Organism: Allium sativum
Source: MapMan bin assignment (PLAZA 5.0)

Genes assigned to this bin (8):
Asa3G01214, Asa4G04370, Asa0G00892, Asa0G04589, Asa1G04765, Asa1G03623, Asa1G03624, Asa1G03621

MapMan bin: Lipid metabolism > lipid degradation > phospholipase activities > phospholipase C activities > phospholipase C (nPLC)
Identifier: 5.7.2.3.1
Parent bin: Lipid metabolism > lipid degradation > phospholipase activities > phospholipase C activities
